# Secondary metabolism > terpenoids > isoprenyl diphosphate biosynthesis > geranyl diphosphate synthase complex > catalytic subunit LSU/IDS11

Organism: Arabidopsis thaliana
Source: MapMan bin assignment (PLAZA 5.0)

Genes assigned to this bin (2):
- AT2G18620 (Terpenoid synthases superfamily protein)
- GGPS1 (geranylgeranyl pyrophosphate synthase 1)

Identifier: 9.1.3.1.1
Parent bin: Secondary metabolism > terpenoids > isoprenyl diphosphate biosynthesis > geranyl diphosphate synthase complex
